Organism: Mimulus guttatus
Source: PlantRegMap
Method: promoter motif matches that lie in conserved elements or pass the FunTFBS conservation filter

Targets with a functional binding site (FunTFBS) (40):
Migut.L00075 Migut.N02754 Migut.C00532 Migut.F01381 Migut.N01423 Migut.L02002 Migut.B00164 Migut.I00382 Migut.I00569 Migut.H02373 Migut.I00948 Migut.E00441 Migut.D02243 Migut.D02435 Migut.D00074 Migut.H01424 Migut.M00679 Migut.D00418 Migut.F01818 Migut.E00492 Migut.I00217 Migut.G00086 Migut.F00341 Migut.D00670 Migut.B00245
Migut.E00573 Migut.F01715 Migut.D00122 Migut.L01126 Migut.H00984 Migut.D00719 Migut.G01143 Migut.F00277 Migut.E00932 Migut.E00671 Migut.A00778 Migut.E00672 Migut.F01065 Migut.J00674 Migut.E00302

Targets with a motif in a conserved element (324):
Migut.A00041, Migut.A00095, Migut.A00214, Migut.A00300, Migut.A00330, Migut.A00502, Migut.A00756, Migut.A01081, Migut.A01183, Migut.A01210, Migut.A01220, Migut.A01222, Migut.A01227, Migut.A01240, Migut.A01241, Migut.B00075, Migut.B00156, Migut.B00288, Migut.B00315, Migut.B00453, Migut.B00518, Migut.B00645, Migut.B00782, Migut.B00805, Migut.B01064,
Migut.B01156, Migut.B01318, Migut.B01402, Migut.B01423, Migut.B01424, Migut.B01493, Migut.B01514, Migut.B01540, Migut.B01722, Migut.B01797, Migut.C00195, Migut.C00236, Migut.C00303, Migut.C00306, Migut.C00404, Migut.C00412, Migut.C00599, Migut.C00633, Migut.C00662, Migut.C00667, Migut.C00687, Migut.C00778, Migut.C00791, Migut.C00857, Migut.C01113,
Migut.C01167, Migut.D00136, Migut.D00205, Migut.D00228, Migut.D00352, Migut.D00355, Migut.D00457, Migut.D00483, Migut.D00511, Migut.D00573, Migut.D00625, Migut.D00679, Migut.D00708, Migut.D00721, Migut.D00758, Migut.D00767, Migut.D00835, Migut.D00846, Migut.D00976, Migut.D01037, Migut.D01101, Migut.D01138, Migut.D01269, Migut.D01426, Migut.D01450,
Migut.D01497, Migut.D01529, Migut.D01601, Migut.D01690, Migut.D01823, Migut.D01886, Migut.D01999, Migut.D02064, Migut.D02178, Migut.D02389, Migut.D02425, Migut.D02521, Migut.D02554, Migut.D02583, Migut.E00073, Migut.E00203, Migut.E00361, Migut.E00372, Migut.E00413, Migut.E00482, Migut.E00525, Migut.E00590, Migut.E00780, Migut.E00781, Migut.E00843,
Migut.E00845, Migut.E00857, Migut.E00889, Migut.E01022, Migut.E01151, Migut.E01271, Migut.E01381, Migut.E01412, Migut.E01540, Migut.E01637, Migut.E01643, Migut.E01717, Migut.F00254, Migut.F00343, Migut.F00353, Migut.F00432, Migut.F00542, Migut.F00591, Migut.F00619, Migut.F00838, Migut.F00867, Migut.F00943, Migut.F01000, Migut.F01040, Migut.F01082,
Migut.F01124, Migut.F01635, Migut.F01664, Migut.F01686, Migut.F01800, Migut.F01859, Migut.F01961, Migut.G00123, Migut.G00163, Migut.G00268, Migut.G00290, Migut.G00317, Migut.G00352, Migut.G00364, Migut.G00432, Migut.G00442, Migut.G00453, Migut.G00630, Migut.G00656, Migut.H00209, Migut.H00221, Migut.H00242, Migut.H00322, Migut.H00351, Migut.H00411,
Migut.H00631, Migut.H00647, Migut.H00848, Migut.H00863, Migut.H01042, Migut.H01096, Migut.H01387, Migut.H01440, Migut.H01524, Migut.H01859, Migut.H01923, Migut.H01941, Migut.H02003, Migut.H02030, Migut.H02272, Migut.H02320, Migut.H02358, Migut.H02502, Migut.H02552, Migut.I00051, Migut.I00074, Migut.I00105, Migut.I00233, Migut.I00256, Migut.I00263,
Migut.I00474, Migut.I00533, Migut.I00724, Migut.I00737, Migut.I00849, Migut.I00910, Migut.I01004, Migut.I01039, Migut.I01071, Migut.J00057, Migut.J00101, Migut.J00212, Migut.J00272, Migut.J00300, Migut.J00343, Migut.J00387, Migut.J00439, Migut.J00500, Migut.J00545, Migut.J00588, Migut.J00592, Migut.J00842, Migut.J00847, Migut.J00849, Migut.J00915,
Migut.J01033, Migut.J01051, Migut.J01099, Migut.J01327, Migut.J01342, Migut.J01343, Migut.J01532, Migut.J01846, Migut.J01855, Migut.K00074, Migut.K00083, Migut.K00106, Migut.K00129, Migut.K00205, Migut.K00309, Migut.K00310, Migut.K00543, Migut.K00627, Migut.K00687, Migut.K00710, Migut.K00766, Migut.K00856, Migut.K00875, Migut.K01054, Migut.K01117,
Migut.K01127, Migut.K01130, Migut.K01260, Migut.K01277, Migut.K01280, Migut.K01288, Migut.K01324, Migut.K01393, Migut.K01427, Migut.K01440, Migut.L00276, Migut.L00324, Migut.L00443, Migut.L00509, Migut.L00770, Migut.L01320, Migut.L01388, Migut.L01392, Migut.L01425, Migut.L01488, Migut.L01511, Migut.L01526, Migut.L01548, Migut.L01656, Migut.L01683,
Migut.L01738, Migut.L01815, Migut.L01816, Migut.L01833, Migut.L01834, Migut.L01835, Migut.L01860, Migut.L01877, Migut.L01878, Migut.L02055, Migut.M00063, Migut.M00296, Migut.M00391, Migut.M00421, Migut.M00511, Migut.M00598, Migut.M00607, Migut.M00628, Migut.M00716, Migut.M00834, Migut.M00836, Migut.M00887, Migut.M01116, Migut.M01121, Migut.M01213,
Migut.M01375, Migut.M01565, Migut.M01708, Migut.N00192, Migut.N00402, Migut.N00434, Migut.N00519, Migut.N00530, Migut.N00637, Migut.N00644, Migut.N00669, Migut.N00798, Migut.N00862, Migut.N00944, Migut.N01113, Migut.N01152, Migut.N01224, Migut.N01468, Migut.N01479, Migut.N01535, Migut.N01659, Migut.N01682, Migut.N01703, Migut.N01717, Migut.N01793,
Migut.N01860, Migut.N01942, Migut.N01945, Migut.N01976, Migut.N02037, Migut.N02079, Migut.N02240, Migut.N02380, Migut.N02461, Migut.N03015, Migut.N03043, Migut.N03065, Migut.N03240, Migut.O00179, Migut.O00224, Migut.O00263, Migut.O00304, Migut.O00419, Migut.O00474, Migut.O00564, Migut.O00570, Migut.O00597, Migut.O00609, Migut.O00610

Regulon: Migut.A00921 targets
